Organism: Sorghum bicolor
Source: SorghumBicolorCyc table of 20230103 (computationally predicted pathway/genome database)

Reaction steps:
1. 2 coniferyl alcohol + hydrogen peroxide => 2 coniferyl alcohol radical + 2 H2O (EC 1.11.1.7)
   no enzyme is linked to this step in the database
2. 4 coniferyl alcohol + dioxygen => 4 coniferyl alcohol radical + 2 H2O (EC 1.10.3.2)
   no enzyme is linked to this step in the database
3. 2 coniferyl alcohol radical => (+)-pinoresinol (EC 1.10.3.-)
   no enzyme is linked to this step in the database
   follows step 1
4. H+ + (+)-pinoresinol + NADPH => (+)-lariciresinol + NADP+ (EC 1.23.1.1)
   enzyme: (+)-pinoresinol reductase, encoded by Sobic.008G106800, Sobic.008G106700
5. (+)-lariciresinol + NADPH + H+ => (-)-secoisolariciresinol + NADP+ (EC 1.23.1.2)
   no enzyme is linked to this step in the database
6. (-)-secoisolariciresinol + NAD+ => H+ + (3R,4R)-3,4-bis(4-hydroxy-3-methoxybenzyl)tetrahydro-2-furanol + NADH (EC 1.1.1)
   enzyme: (-)-secoisolariciresinol dehydrogenase, encoded by Sobic.002G407300, Sobic.002G407500
7. (3R,4R)-3,4-bis(4-hydroxy-3-methoxybenzyl)tetrahydro-2-furanol + NAD+ => H+ + (-)-matairesinol + NADH (EC 1.1.1.-)
   enzyme: (-)-lactol dehydrogenase, encoded by Sobic.002G407300, Sobic.002G407500
8. 2 coniferyl alcohol radical => (-)-pinoresinol
   no enzyme is linked to this step in the database
   follows step 2, 1
9. (-)-pinoresinol + NADPH + H+ => (-)-lariciresinol + NADP+ (EC 1.23.1.3)
   enzyme: (-)-pinoresinol reductase, encoded by Sobic.008G106800
10. (-)-lariciresinol + NADPH + H+ => (+)-secoisolariciresinol + NADP+ (EC 1.23.1.4)
   enzyme: (-)-lariciresinol reductase, encoded by Sobic.008G106800, Sobic.008G106700

Genes (4): Sobic.008G106800, Sobic.008G106700, Sobic.002G407300, Sobic.002G407500

This is the pathway matairesinol biosynthesis

Identifier: PWY-5466
Pathway class: Lignan Biosynthesis
Linked pathways: (+)-pinoresinol -> sesamin biosynthesis; coniferyl alcohol -> phenylpropanoid biosynthesis
Evidence in the reference record: computational

Summary (from the reference record of this pathway):
General background: Lignans are a group of dimeric and/or oligomeric plant natural compounds of phenylpropanoid origin. They represent a structurally highly diverse compound class that is characterized by a 8,8'-linkage found in the C6-C3 dimers of coniferyl alcohol or other cinnamoyl alcohols although other interunit linkages (e.g. 8-5', 8-O-4) may also occur. Lignans and lignins are biosynthesized in two major branches which descend from the phenylpropanoid pathway. During the conquest of land this pathway has been substantially advanced with consequences for derivative biosyntheses such as for lignins/lignans, hydrolyzable and condensed tannins and flavonoids. Lignans are widespread among the plant kingdom but have not been found in aquatic plants such as algae indicating their crucial contribution to adaptation and fitness of terrestrial plants [PMID 11423139]. The structural biopolymers lignins and lignans accomplish different tasks in plants, lignins are involved in structural support and lignans have been attributed to protection and defense as their primary physiological functions. Taken together lignins and lignans count for about 30% of carbon in vascular plants. Beside their recognized functions as defense compounds in plants some lignans have attracted the attention of scientists because of their application in medicine and human health. Lignans possess most effective health protective and curative properties and have been employed as antioxidants [PMID 14995053], anti-carcinogenic agents [PMID 10800470] [PMID 16311631] and phytoestrogens [PMID 15377220]. Lignans can be subdivided into several structural subfamilies. The matairesinol pathway is an excellent example for a pathway that not only contains several types of lignans but also gives rise to other lignan subfamilies. (+)-pinoresinol (a furofuran) is sequentially converted to (+)-lariciresinol (a benzylaryltetrahydrofuran), (-)-secoisolariciresinol (a dibenzylbutane) and (-)-matairesinol (a dibenzylbutyrolactone) which is an intermediate in the biosynthetic route towards podophyllotoxin (an aryltetrahydronaphthalene) (compare 6-methoxypodophyllotoxin biosynthesis). About the pathway: Most lignans are optically active which results from the stereo-specific linkage that builds the various dimers. The unique protein that mediates the regio- and stereospecificity of bimolecular phenoxy radical coupling to generate oligomeric lignans and polymeric lignins has been identified and characterized [PMID 8994027]. It could be demonstrated that this protein forms a multigene family in plants [PMID 12359517] which are not limited to the formation of lignans but has been found to be involved in other biosyntheses of various phenolics employing corresponding radicals. The protein named 'dirigent protein' (DP) does not express any catalytic activity and serves only to bind and orientate the coniferyl alcohol-derived free radicals [PMID 10859176] [PMID 16023845]. The first step of the biosynthesis therefore includes two proteins, one enzyme which may be a unspecific oxidase and/or laccase and the dirigent protein mediating the radical-radical coupling with two coniferyl alcohol radical substrates [PMID 12135368] [PMID 14992596]. Two distinct enzyme classes of (+)-pinoresinol/(+)-lariciresinol reductase (PLR) have been identified that catalyze the second step in the matairesinol biosynthesis. Those enzymes are bifunctional and catalyze the enantioselective reduction of (+)-pinoresinol and (+)-lariciresinol towards (-)-secoisolaricinol as discovered in Forsythia [PMID 8910615] - left branch of the pathway- or engenders the formation of the opposite enantiomer (+)-secoisolariciresinol from (-)-pinoresinol and (-)-lariciresinol intermediates as demonstrated in western red cedar [PMID 9872995] - right branch of the pathway. Those enantiospecific enzymes have also been found in different species of the same genus [PMID 15949826]. Another bifunctional enzyme, i.e. (-)-secoisolariciresinol dehydrogenase (SDH) affords the formation of (-)-matairesinol [PMID 2037574] via the stable intermediate (-)-lactol [PMID 11278426]. The reaction mechanism was investigated in detail by means of the crystallized protein and it was shown that a catalytic triad with a strictly conserved tyrosine residue [PMID 15653677] was essential for catalytic activity [PMID 16493463].
